MapMan bin: Photosynthesis > photophosphorylation > photosystem I > PS-I complex > component PsaO
Species: Ceratophyllum demersum
Database: MapMan bin assignment (PLAZA 5.0)
Identifier: 1.1.4.2.15
Parent bin: Photosynthesis > photophosphorylation > photosystem I > PS-I complex

Genes assigned to this bin (2):
- CDE02G1582
- CDE08G1285
